Pathway: Ubiquinone and other terpenoid-quinone biosynthesis - Thalassovita gelatinovora
KEGG pathway tgl00130
Organism: Thalassovita gelatinovora (Prokaryotes > Bacteria > Alphaproteobacteria > Thalassovita)
Derived from the reference map by orthology, which does not show that the pathway is active here.
Class: Metabolism > Metabolism of cofactors and vitamins

[Ubiquinone biosynthesis, prokaryotes, chorismate (+ polyprenyl-PP) => ubiquinol (module M00117, partly present)]
1. Chorismate <=> 4-Hydroxybenzoate. Reaction R01302. No gene is listed for this step.
2. 4-Hydroxybenzoate + all-trans-Polyprenyl diphosphate => 4-Hydroxy-3-polyprenylbenzoate. all-trans-Polyprenyl diphosphate + 4-Hydroxybenzoate <=> 4-Hydroxy-3-polyprenylbenzoate + Diphosphate (R05000, EC 2.5.1.39). Catalysed by 4-hydroxybenzoate polyprenyltransferase: HFZ77_15885.
3. 4-Hydroxy-3-polyprenylbenzoate => 2-Polyprenylphenol. Reaction R04985. No gene is listed for this step.
4. 2-Polyprenylphenol => 2-Polyprenyl-6-hydroxyphenol. Reaction R08768. No gene is listed for this step.
5. 2-Polyprenyl-6-hydroxyphenol => 2-Polyprenyl-6-methoxyphenol. 2-Polyprenyl-6-hydroxyphenol + S-Adenosyl-L-methionine <=> 2-Polyprenyl-6-methoxyphenol + S-Adenosyl-L-homocysteine (R08769, EC 2.1.1.222). Catalysed by 2-polyprenyl-6-hydroxyphenyl methylase / 3-demethylubiquinone-9 3-methyltransferase: ubiG (HFZ77_11720).
6. 2-Polyprenyl-6-methoxyphenol => 2-Methoxy-6-all-trans-polyprenyl-1,4-benzoquinol. 2-Polyprenyl-6-methoxyphenol + Oxygen <=> 2-Methoxy-6-all-trans-polyprenyl-1,4-benzoquinol + H2O (R12658, EC 1.14.13.-). Catalysed by 2-octaprenyl-6-methoxyphenol hydroxylase: HFZ77_05420, HFZ77_10605.
7. 2-Methoxy-6-all-trans-polyprenyl-1,4-benzoquinol => 5-Methoxy-2-methyl-3-(all-trans-polyprenyl)benzene-1,4-diol. S-Adenosyl-L-methionine + 2-Methoxy-6-all-trans-polyprenyl-1,4-benzoquinol <=> S-Adenosyl-L-homocysteine + 5-Methoxy-2-methyl-3-(all-trans-polyprenyl)benzene-1,4-diol (R09737, EC 2.1.1.201). Catalysed by demethylmenaquinone methyltransferase / 2-methoxy-6-polyprenyl-1,4-benzoquinol methylase: ubiE (HFZ77_12055).
8. 5-Methoxy-2-methyl-3-(all-trans-polyprenyl)benzene-1,4-diol => 3-Demethylubiquinol. Reaction R12067. No gene is listed for this step.
9. 3-Demethylubiquinol => Ubiquinol. S-Adenosyl-L-methionine + 3-Demethylubiquinol <=> S-Adenosyl-L-homocysteine + Ubiquinol (R12657, EC 2.1.1.64). Catalysed by 2-polyprenyl-6-hydroxyphenyl methylase / 3-demethylubiquinone-9 3-methyltransferase: ubiG.

[Further reactions]
* Demethylmenaquinol => Menaquinol. Demethylmenaquinol + S-Adenosyl-L-methionine <=> Menaquinol + S-Adenosyl-L-homocysteine (R09736, EC 2.1.1.163). Catalysed by demethylmenaquinone methyltransferase / 2-methoxy-6-polyprenyl-1,4-benzoquinol methylase: ubiE.
* Phylloquinone => Phylloquinol. Phylloquinone + NADH + H+ <=> Phylloquinol + NAD+ (R03816, EC 1.6.5.2). Catalysed by NAD(P)H dehydrogenase (quinone): HFZ77_13405, wrbA (HFZ77_13605); NAD(P)H dehydrogenase (quinone): HFZ77_16600.
* Menaquinone => Menaquinol. Menaquinone + H+ + NADH <=> Menaquinol + NAD+ (R02964, EC 1.6.5.2). Catalysed by NAD(P)H dehydrogenase (quinone): HFZ77_13405, wrbA; NAD(P)H dehydrogenase (quinone): HFZ77_16600.
* 3-(4-Hydroxyphenyl)pyruvate => Homogentisate. 3-(4-Hydroxyphenyl)pyruvate + Oxygen <=> Homogentisate + CO2 (R02521, EC 1.13.11.27). Catalysed by 4-hydroxyphenylpyruvate dioxygenase: hppD (HFZ77_18140).
* 4-Hydroxybenzoyl-CoA => 4-Hydroxybenzoate. 4-Hydroxybenzoyl-CoA + H2O <=> 4-Hydroxybenzoate + CoA (R01301, EC 3.1.2.23). Catalysed by 4-hydroxybenzoyl-CoA thioesterase: HFZ77_06775.
* 2-Polyprenyl-6-methoxyphenol + Oxygen <=> 2-Polyprenyl-6-methoxy-1,4-benzoquinone + H2O (R08773, EC 1.14.13.-). Catalysed by 2-octaprenyl-6-methoxyphenol hydroxylase: HFZ77_05420, HFZ77_10605.
* 2-Polyprenyl-6-methoxy-1,4-benzoquinone + S-Adenosyl-L-methionine <=> 2-Polyprenyl-3-methyl-6-methoxy-1,4-benzoquinone + S-Adenosyl-L-homocysteine (R08774). Catalysed by demethylmenaquinone methyltransferase / 2-methoxy-6-polyprenyl-1,4-benzoquinol methylase: ubiE.
